DNA damage response > mismatch repair (MMR) > MSH2-x mismatch repair heterodimer components > component MSH2
Solanum tuberosum, MapMan bin assignment (PLAZA 5.0)

Identifier: 14.7.1.1
Parent bin: DNA damage response > mismatch repair (MMR) > MSH2-x mismatch repair heterodimer components

Genes assigned to this bin (1):
- LOC102598532 (DNA mismatch repair protein MSH2)
